Anaplerotic Reactions in Caulobacter henricii CF287
Subsystem of EMBL GEMs Caulobacter henricii CF287, a genome-scale metabolic model of Caulobacter henricii CF287. It holds 7 reactions and 9 genes.
The model file names no subsystems; reactions are grouped by the subsystem or pathway that their identifiers have in BiGG, VMH, KEGG or MetaCyc, so a group may be only a fragment of its pathway.

- Isocitrate => Glyoxylate + Succinate in the cytosol. Isocitrate lyase (EC 4.1.3.1), encoded by WP_035075300.1.
- Acetyl-CoA + Glyoxylate + H2O => CoA + H+ + L-Malate in the cytosol. Malate synthase (EC 2.3.3.9), encoded by WP_035075305.1.
- L-Malate + NADP+ => CO2 + NADPH + Pyruvate in the cytosol. Malic enzyme (NADP) (EC 1.1.1.40), encoded by WP_035078724.1 or WP_035081008.1.
- H2O + Diphosphate => H+ + 2 Phosphate in the cytosol. Inorganic diphosphatase (EC 3.6.1.1), encoded by WP_019848686.1 or WP_035077216.1 or WP_035078436.1.
- H2O + Inorganic triphosphate => H+ + Phosphate + Diphosphate in the cytosol. Inorganic triphosphatase (EC 3.6.1.25), encoded by WP_035077216.1 or WP_035078436.1.
- CO2 + H2O + Phosphoenolpyruvate => H+ + Oxaloacetate + Phosphate in the cytosol. Phosphoenolpyruvate carboxylase (EC 4.1.1.31), encoded by WP_035080561.1.
- ATP + Oxaloacetate => ADP + CO2 + Phosphoenolpyruvate in the cytosol. Phosphoenolpyruvate carboxykinase (EC 4.1.1.49), encoded by WP_035075911.1.